L-phenylalanine biosynthesis in Methylobacterium planeticum

Class: Amino-acid biosynthesis. Proteins placed by automatic annotation (unreviewed entries).

Sub-pathway: phenylpyruvate from prephenate
Step 1 of 1: prephenate dehydratase (EC 4.2.1.51). Genes: F6X51_06980 (A0A6N6MVW1)
  prephenate + H(+) = 3-phenylpyruvate + CO2 + H2O [RHEA:21648]
